MapMan bin: Vesicle trafficking > post-Golgi trafficking > target membrane fusion > membrane fusion complexes > Qb-type SNARE components > GOS-group component
Species: Vaccinium macrocarpon
Database: MapMan bin assignment (PLAZA 5.0)
Identifier: 22.3.5.1.2.3
Parent bin: Vesicle trafficking > post-Golgi trafficking > target membrane fusion > membrane fusion complexes > Qb-type SNARE components

Genes assigned to this bin (4):
- vmacro05144
- vmacro13430
- vmacro05143
- vmacro11231
